Phvul.002G260700 targets
Phaseolus vulgaris, PlantRegMap

Method: promoter motif matches that lie in conserved elements or pass the FunTFBS conservation filter

Targets with a functional binding site (FunTFBS) (11):
Phvul.001G060400, Phvul.001G137900, Phvul.003G143400, Phvul.004G115900, Phvul.004G137000, Phvul.006G022900, Phvul.007G132200, Phvul.009G160700, Phvul.010G122000, Phvul.010G139600, Phvul.011G200900

Targets with a motif in a conserved element (64):
Phvul.001G063900 Phvul.001G092400 Phvul.001G102600 Phvul.001G194700 Phvul.001G197100 Phvul.001G241200 Phvul.001G252800 Phvul.001G263700 Phvul.001G264400 Phvul.002G003200 Phvul.002G045900 Phvul.002G081600 Phvul.002G086300 Phvul.002G119400 Phvul.002G149400 Phvul.002G198000 Phvul.002G237700 Phvul.002G318800 Phvul.003G038500 Phvul.003G093900 Phvul.003G179800 Phvul.003G203900 Phvul.003G235000 Phvul.003G246600 Phvul.003G264600
Phvul.004G117600 Phvul.005G022100 Phvul.005G087900 Phvul.005G114600 Phvul.005G123500 Phvul.005G125400 Phvul.005G139100 Phvul.006G032100 Phvul.006G149600 Phvul.006G194800 Phvul.006G203600 Phvul.007G061300 Phvul.007G123600 Phvul.007G206200 Phvul.007G224300 Phvul.007G262600 Phvul.007G265300 Phvul.007G279300 Phvul.008G107100 Phvul.008G240900 Phvul.009G022800 Phvul.009G029900 Phvul.009G056200 Phvul.009G109000 Phvul.009G114800
Phvul.009G133800 Phvul.009G162900 Phvul.009G193600 Phvul.009G194200 Phvul.009G227700 Phvul.010G010500 Phvul.010G052300 Phvul.010G088700 Phvul.010G140700 Phvul.011G007600 Phvul.011G011600 Phvul.011G073600 Phvul.011G106300 Phvul.011G213900
